Leukotriene B4 biosynthesis in Eptatretus burgeri

Class: Lipid metabolism. Proteins placed by automatic annotation (unreviewed entries).

Member: leukotriene-A4 hydrolase (EC 3.3.2.6). Genes: ENSEBUG00000007211.1 (A0A8C4Q7R7)
  leukotriene A4 + H2O = leukotriene B4 [RHEA:22324]
